MapMan bin: External stimuli response > temperature > cold response > ICE-CBF cold acclimation transcriptional cascade > transcription factor (CBF/DREB1)
Species: Lotus japonicus
Database: MapMan bin assignment (PLAZA 5.0)
Identifier: 26.4.3.4.2
Parent bin: External stimuli response > temperature > cold response > ICE-CBF cold acclimation transcriptional cascade

Genes assigned to this bin (1):
- LjContig00238g0004785
